Reactions with no subsystem in Clostridium methylpentosum R2 DSM 5476
Subsystem of AGORA2 Clostridium methylpentosum R2 DSM 5476, a genome-scale metabolic model of Clostridium methylpentosum R2 DSM 5476, version 2.01. It holds 4 reactions and 2 genes.

- Reduced ferredoxin -> Oxidized ferredoxin + Hydrogen in the cytosol. hydrogen:ferredoxin oxidoreductase (EC 1.12.7.2), no gene assigned.
- 5 H+ + 3 NADH + Nitrite -> 2 H2O + 3 NAD+ + Ammonium in the cytosol. nitrite Reductase (NADH) (EC 1.7.1.15), encoded by 537013.3.460_53.peg or 537013.3.461_54.peg.
- 5 H+ + 3 NADPH + Nitrite -> 2 H2O + 3 NADP+ + Ammonium in the cytosol. Nitrite reductase (NADP) (EC 1.7.1.4), encoded by 537013.3.460_53.peg or 537013.3.461_54.peg.
- 0.0078094 acyl carrier protein + 0.092476 Peptidoglycan polymer (n subunits) + 0.50006 L-alanine + 0.0078094 S-Adenosyl-L-methionine + 0.28827 L-arginine + 0.23468 L-asparagine + 0.23468 L-aspartate + 40.1701 ATP + 0.0078094 calcium(2+) + 0.0078094 Chloride + 0.0078094 CoA + 0.0078094 Co2+ + 0.12988 CTP + 0.0078094 Cu2+ + 0.08898 L-cysteine + 0.011747 dATP + 0.011747 dCTP + 0.011747 dGTP + DNA replication + 0.011747 dTTP + 0.0078094 FAD + 0.0078094 Fe2+ + 0.0078094 Fe3+ + 0.25601 L-glutamine + 0.25601 L-glutamate + 0.5958 Glycine + 0.001806 glycerol teichoic acid (n=45), linked, unsubstituted + 0.001806 glycerol teichoic acid (n=45), linked, D-ala substituted + 0.001806 glycerol teichoic acid (n=45), linked, glucose substituted + 0.2091 GTP + 34.7965 H2O + 0.092623 L-histidine + 0.28255 L-isoleucine + 0.0078094 potassium + 0.43866 L-leucine + 0.33355 L-lysine + 0.14934 L-methionine + 0.0078094 magnesium + 0.0078094 Mn2+ + 0.0078094 NAD+ + 0.0078094 NADP+ + 0.18056 L-phenylalanine + 0.21543 L-proline + Protein biosynthesis + 0.0078094 Pyridoxal 5-phosphate + 0.0078094 Riboflavin + RNA transcription + 0.2097 L-serine + 0.0078094 sulfate + 0.001885 minor teichoic acid (acetylgalactosamine glucose phosphate, n=30) + 0.24665 L-threonine + 0.055157 L-tryptophan + 0.13425 L-tyrosine + 0.092476 Undecaprenyl diphosphate + 0.001806 UDP-D-glucuronate + 0.14027 UTP + 0.4116 L-valine + 0.0078094 Zinc -> 0.092476 Peptidoglycan polymer (n-1 subunits) + 40 ADP + 0.0078094 apoprotein + Produced biomass + 40 H+ + 39.9922 phosphate + 0.6024 Diphosphate in the cytosol. biomass525, no gene assigned.